External stimuli response > carbon dioxide > sensing and signalling > signal transducer kinase (CBC)
Arabidopsis thaliana, MapMan bin assignment (MapMan store resource 532)

Identifier: 26.2.1.4
Parent bin: External stimuli response > carbon dioxide > sensing and signalling

Genes assigned to this bin (2):
- AT3G01490 (Protein kinase superfamily protein)
- AT5G50000 (Protein kinase superfamily protein)
